Phosphotransferase system (PTS) - Marinagarivorans cellulosilyticus
KEGG pathway marq02060
Organism: Marinagarivorans cellulosilyticus (Prokaryotes > Bacteria > other Gammaproteobacteria > Marinagarivorans)
The steps and any description are KEGG's general ones. This genome's genes are matched to them by orthology.
Only part of this genome's gene assignments is listed here.
Class: Environmental Information Processing > Membrane transport

Interactions and regulation (reference wiring, genes placed by orthology):
- Key: -> activation, -| inhibition, => induced expression, =| repressed expression, --- binding, -+- dissociation, ..> indirect effect, -/- lost interaction, ... state change.
- D-Glucose is linked to MARGE09_P0257 [ptsG] (relation type not given)
- MARGE09_P0257 [ptsG] is linked to D-Glucose 6-phosphate (relation type not given)

Genes:
- MARGE09_P0257: PTS system, glucose-specific IIB component / PTS system, glucose-specific IIC component [K02779; EC 2.7.1.199]
- MARGE09_P3924: phosphotransferase system, enzyme I, PtsP [K08484; EC 2.7.3.9]
- MARGE09_P0256: phosphocarrier protein [K23993; EC 2.7.3.9, 2.7.1.202]
